Organism: Grimontia hollisae CIP 101886. Proteins placed by automatic annotation (unreviewed entries).

Sub-pathway: formate from pyruvate
Step 1 of 1: formate C-acetyltransferase (EC 2.3.1.54). Genes: VHA_001638 (D0I7B6)
  formate + acetyl-CoA = pyruvate + CoA [RHEA:11844]

Pathway: pyruvate fermentation (fermentation) in Grimontia hollisae CIP 101886.
